Organism: Epicoccum nigrum. Proteins placed by automatic annotation (unreviewed entries).

Sub-pathway: AMP from IMP
Step 1 of 2: adenylosuccinate synthase (EC 6.3.4.4). Genes: B5807_08394 (A0A1Y2LTM1)
  IMP + L-aspartate + GTP = N(6)-(1,2-dicarboxyethyl)-AMP + GDP + phosphate + 2 H(+) [RHEA:15753]
Step 2 of 2: adenylosuccinate lyase (EC 4.3.2.2). Genes: B5807_04699 (A0A1Y2M3T2)
  (2S)-2-[5-amino-1-(5-phospho-beta-D-ribosyl)imidazole-4-carboxamido]succinate = 5-amino-1-(5-phospho-beta-D-ribosyl)imidazole-4-carboxamide + fumarate [RHEA:23920]
  N(6)-(1,2-dicarboxyethyl)-AMP = fumarate + AMP [RHEA:16853]

Pathway: AMP biosynthesis via de novo pathway (purine metabolism) in Epicoccum nigrum.
